# KEGG_ATP-DEPENDENT_RNA_HELICASE_DHX36

Organism: Populus trichocarpa
Source: PlantGSEA

ATP-dependent RNA helicase DHX36

Genes (1):
Potri.016G068900
